Virion - Hepatitis viruses - Prosopis cineraria
KEGG pathway pcin03272
Organism: Prosopis cineraria (Eukaryotes > Plants > Eudicots > Pea family)
Projected from a reference pathway through KEGG orthologs, so not all of it need apply to this organism.
Class: Genetic Information Processing > Information processing in viruses

Genes:
* 129294617: uncharacterized protein LOC129294617 [K01278; EC 3.4.14.5]
* 129297086: uncharacterized protein LOC129297086 [K01278; EC 3.4.14.5]
* 129303663: uncharacterized protein LOC129303663 isoform X1 [K01278; EC 3.4.14.5]
* 129322161: vacuolar-sorting protein BRO1-like [K12200]
* 129298409: LOW QUALITY PROTEIN: vacuolar-sorting protein BRO1-like [K12200]
* 129291265: ESCRT-related protein CHMP1B [K12197]
* 129289551: ESCRT-related protein CHMP1B-like [K12197]
* 129293415: vacuolar protein sorting-associated protein 32 homolog 2-like [K12194]
* 129322324: vacuolar protein sorting-associated protein 32 homolog 2 [K12194]
* 129301009: vacuolar protein sorting-associated protein 32 homolog 2 [K12194]
* 129305653: LOW QUALITY PROTEIN: uncharacterized protein LOC129305653 [K15053]
* 129291344: protein SUPPRESSOR OF K(+) TRANSPORT GROWTH DEFECT 1-like [K12196]
* 129295474: protein SUPPRESSOR OF K(+) TRANSPORT GROWTH DEFECT 1 [K12196]
* 129295478: protein SUPPRESSOR OF K(+) TRANSPORT GROWTH DEFECT 1-like [K12196]
* 129315188: protein SUPPRESSOR OF K(+) TRANSPORT GROWTH DEFECT 1-like [K12196]
* 129315767: protein SUPPRESSOR OF K(+) TRANSPORT GROWTH DEFECT 1-like [K12196]
* 129287951: LOW QUALITY PROTEIN: protein ELC-like [K12183]
* 129288617: protein ELC-like [K12183]
